Organism: Triticum aestivum
Source: MapMan bin assignment (PLAZA 5.0)

Genes assigned to this bin (2):
- LOC123044713 (mitotic checkpoint serine/threonine-protein kinase BUB1)
- LOC123188466 (mitotic checkpoint serine/threonine-protein kinase BUB1)

MapMan bin: Protein modification > phosphorylation > protein kinase (BUB)
Identifier: 18.4.8
Parent bin: Protein modification > phosphorylation
